L-isoleucine biosynthesis in Macrococcus lamae

Class: Amino-acid biosynthesis. Proteins placed by automatic annotation (unreviewed entries).

Sub-pathway: L-isoleucine from 2-oxobutanoate
Step 4 of 4: branched-chain-amino-acid transaminase (EC 2.6.1.42). Genes: ERX29_05270 (A0A4R6BUM6)
  L-isoleucine + 2-oxoglutarate = (S)-3-methyl-2-oxopentanoate + L-glutamate [RHEA:24801]
  L-leucine + 2-oxoglutarate = 4-methyl-2-oxopentanoate + L-glutamate [RHEA:18321]
  L-valine + 2-oxoglutarate = 3-methyl-2-oxobutanoate + L-glutamate [RHEA:24813]
